A KEGG organism pathway
Organism: Cupriavidus sp. USMAHM13 (Prokaryotes > Bacteria > Betaproteobacteria > Cupriavidus)
Derived from the reference map by orthology, which does not show that the pathway is active here.

[Reaction sequence 1]
1. L-Glutamate => N-Acetyl-L-glutamate. Acetyl-CoA + L-Glutamate <=> CoA + N-Acetyl-L-glutamate (R00259, EC 2.3.1.1). Catalysed by amino-acid N-acetyltransferase: BKK81_17865, BKK81_03775; glutamate N-acetyltransferase / amino-acid N-acetyltransferase: BKK81_17525; amino-acid N-acetyltransferase: BKK81_13720.
2. N-Acetyl-L-glutamate => N-Acetyl-L-glutamate 5-phosphate. ATP + N-Acetyl-L-glutamate <=> ADP + N-Acetyl-L-glutamate 5-phosphate (R02649, EC 2.7.2.8). Catalysed by acetylglutamate kinase: BKK81_03415.
3. N-Acetyl-L-glutamate 5-phosphate => N-Acetyl-L-glutamate 5-semialdehyde. N-Acetyl-L-glutamate 5-semialdehyde + Orthophosphate + NADP+ <=> N-Acetyl-L-glutamate 5-phosphate + NADPH + H+ (R03443, EC 1.2.1.38). Catalysed by N-acetyl-gamma-glutamyl-phosphate reductase: BKK81_27940, BKK81_03465.
4. N-Acetyl-L-glutamate 5-semialdehyde => N-Acetylornithine. N-Acetylornithine + 2-Oxoglutarate <=> N-Acetyl-L-glutamate 5-semialdehyde + L-Glutamate (R02283, EC 2.6.1.11). Catalysed by acetylornithine/N-succinyldiaminopimelate aminotransferase: BKK81_16530.
5. N-Acetylornithine => L-Ornithine. N-Acetylornithine + H2O <=> Acetate + L-Ornithine (R00669, EC 3.5.1.16). Catalysed by acetylornithine deacetylase: BKK81_11700, BKK81_21400, BKK81_05745. Alternatively: N-Acetylornithine + L-Glutamate <=> L-Ornithine + N-Acetyl-L-glutamate (R02282, EC 2.3.1.35). Catalysed by glutamate N-acetyltransferase / amino-acid N-acetyltransferase: BKK81_17525.

[Reaction sequence 2]
1. Carbamoyl phosphate + L-Ornithine => L-Citrulline. Carbamoyl phosphate + L-Ornithine <=> Orthophosphate + L-Citrulline (R01398, EC 2.1.3.3). Catalysed by ornithine carbamoyltransferase: BKK81_16735.
2. L-Citrulline + L-Aspartate => N-(L-Arginino)succinate. ATP + L-Citrulline + L-Aspartate <=> AMP + Diphosphate + N-(L-Arginino)succinate (R01954, EC 6.3.4.5). Catalysed by argininosuccinate synthase: BKK81_21230.
3. N-(L-Arginino)succinate => L-Arginine + Fumarate. N-(L-Arginino)succinate <=> Fumarate + L-Arginine (R01086, EC 4.3.2.1). Catalysed by argininosuccinate lyase: BKK81_12270, BKK81_16145.

[Reaction sequence 3 (genes listed for only part of it)]
1. Ammonia => L-Glutamine. Reaction R00253. No gene is listed for this step.
2. L-Glutamine => Carbamoyl phosphate. 2 ATP + L-Glutamine + HCO3- + H2O <=> 2 ADP + Orthophosphate + L-Glutamate + Carbamoyl phosphate (R00575, EC 6.3.5.5). Catalysed by carbamoyl-phosphate synthase large subunit: BKK81_24480, BKK81_14210; carbamoyl-phosphate synthase small subunit: BKK81_14220.
3. Carbamoyl phosphate => L-Citrulline. Reaction R01398 (BKK81_16735), as in step 1 of reaction sequence 2.
4. L-Citrulline => N-(L-Arginino)succinate. Reaction R01954 (BKK81_21230), as in step 2 of reaction sequence 2.
5. N-(L-Arginino)succinate => L-Arginine. Reaction R01086 (BKK81_12270, BKK81_16145), as in step 3 of reaction sequence 2.
6. L-Arginine => CO2 + Ammonia. L-Arginine + 2 H2O <=> L-Ornithine + CO2 + 2 Ammonia (R13308, EC 3.5.3.27). Catalysed by arginine dihydrolase: BKK81_06275.

[Further reactions]
  N-Acetyl-L-citrulline => L-Citrulline. N-Acetyl-L-citrulline + H2O <=> Acetate + L-Citrulline (R09107, EC 3.5.1.16). Catalysed by acetylornithine deacetylase: BKK81_11700, BKK81_21400, BKK81_05745.
  L-Glutamate <=> Ammonia. L-Glutamate + NAD+ + H2O <=> 2-Oxoglutarate + Ammonia + NADH + H+ (R00243, EC 1.4.1.2, 1.4.1.3). Catalysed by glutamate dehydrogenase (NAD(P)+): BKK81_04725; glutamate dehydrogenase: BKK81_13015.
  L-Glutamate <=> Ammonia. L-Glutamate + NADP+ + H2O <=> 2-Oxoglutarate + Ammonia + NADPH + H+ (R00248, EC 1.4.1.3, 1.4.1.4). Catalysed by glutamate dehydrogenase (NAD(P)+): BKK81_04725; glutamate dehydrogenase (NADP+): BKK81_31605.
  L-Glutamine => Ammonia. L-Glutamine + H2O <=> L-Glutamate + Ammonia (R00256, EC 3.5.1.2, 3.5.1.38, 6.3.5.5). Catalysed by glutaminase: BKK81_27230; carbamoyl-phosphate synthase large subunit: BKK81_24480, BKK81_14210; carbamoyl-phosphate synthase small subunit: BKK81_14220; glutamin-(asparagin-)ase: BKK81_10095.
  Urea => Ammonia + HCO3-. Urea + 2 H2O <=> HCO3- + 2 Ammonia (R13420, EC 3.5.1.5). Catalysed by urease subunit alpha: BKK81_08160; urease subunit beta: BKK81_08155; urease subunit gamma: BKK81_08145.
  2-Oxoglutarate => L-Glutamate. L-Alanine + 2-Oxoglutarate <=> Pyruvate + L-Glutamate (R00258, EC 2.6.1.2). Catalysed by alanine-synthesizing transaminase: BKK81_13370.
  2-Oxoglutarate => L-Glutamate. L-Aspartate + 2-Oxoglutarate <=> Oxaloacetate + L-Glutamate (R00355, EC 2.6.1.1). Catalysed by aspartate aminotransferase: BKK81_11080, BKK81_05735, BKK81_29235.

[Compounds on the reference map, across all species]
CO2; Ammonia; L-Glutamate; 2-Oxoglutarate; L-Aspartate; L-Arginine; L-Glutamine; L-Ornithine; Urea; Fumarate; Carbamoyl phosphate; L-Citrulline; N-Acetylornithine; N-Acetyl-L-glutamate; Urea-1-carboxylate; N-Acetyl-L-glutamate 5-semialdehyde; N-(L-Arginino)succinate; N-Acetyl-L-glutamate 5-phosphate; N-Acetyl-L-citrulline; LysW-L-glutamate; LysW-L-glutamyl 5-phosphate; LysW-L-glutamate 5-semialdehyde; LysW-L-ornithine

The pathway described above: Arginine biosynthesis - Cupriavidus sp. USMAHM13
KEGG pathway ccup00220
Class: Metabolism > Amino acid metabolism

[Modules complete in this genome]
  Ornithine biosynthesis, glutamate => ornithine (M00028)
  Arginine biosynthesis, ornithine => arginine (M00844)

[Related pathways]
  Citrate cycle (TCA cycle); Pyrimidine metabolism; Alanine, aspartate and glutamate metabolism; Arginine and proline metabolism; D-Amino acid metabolism; Nitrogen metabolism
